Glycosylphosphatidylinositol-anchor biosynthesis in Streptomyces collinus Tu 365

Class: Glycolipid biosynthesis. Proteins placed by automatic annotation (unreviewed entries).

Other members. Genes: B446_03855 (S5UL26), B446_25555 (S5V9Y8), B446_09080 (S5VJK3)
